Organism: Myroides indicus. Proteins placed by automatic annotation (unreviewed entries).

Sub-pathway: FMN from riboflavin (ATP route)
Step 1 of 1: riboflavin kinase (EC 2.7.1.26); FAD synthase (EC 2.7.7.2). Genes: C8P70_10239 (A0A4R7F637)
  riboflavin + ATP = FMN + ADP + H(+) [RHEA:14357]
  FMN + ATP + H(+) = FAD + diphosphate [RHEA:17237]

Pathway: FMN biosynthesis (cofactor biosynthesis) in Myroides indicus.
